Murein Recycling in Caenibacillus caldisaponilyticus B157
Subsystem of EMBL GEMs Caenibacillus caldisaponilyticus B157, a genome-scale metabolic model of Caenibacillus caldisaponilyticus B157. It holds 11 reactions and 6 genes.
The model file names no subsystems; reactions are grouped by the subsystem or pathway that their identifiers have in BiGG, VMH, KEGG or MetaCyc, so a group may be only a fragment of its pathway.

1. L-alanyl-gamma-L-glutamate peptidase (LALGP), EC 3.4.13.18
   L-alanine-L-glutamate + H2O -> L-Alanine + L-Glutamate  (cytosol)
   Genes: WP_077616697.1

2. Murein D,D-endopeptidase (murein4px4px4p) (periplasm) (MDDEP4pp)
   H2O + Three disacharide linked murein units (tetrapeptide crosslinked tetrapeptide (A2pm->D-ala) & tetrapeptide corsslinked tetrapeptide (A2pm->D-ala)) (middle of chain) -> Three disacharide linked murein units (tetrapeptide crosslinked tetrapeptide (A2pm->D-ala), one uncrosslinked tetrapaptide) (middle of chain)  (periplasm)

3. Murein lytic transglycosylase (murein4px4p4p) (periplasm) (MLTGY4pp)
   Three disacharide linked murein units (tetrapeptide crosslinked tetrapeptide (A2pm->D-ala), one uncrosslinked tetrapaptide) (middle of chain) -> N-Acetyl-D-glucosamine(anhydrous)N-Acetylmuramyl-tetrapeptide + Two disacharide linked murein units, tetrapeptide corsslinked tetrapeptide (A2pm->D-ala) (middle of chain)  (periplasm)
   Genes: WP_077614867.1 or WP_077616500.1

4. N-Acetyl-D-glucosamine(anhydrous)N-Acetylmuramyl-tetrapeptide amidase (periplasm) (AGM4PApp)
   N-Acetyl-D-glucosamine(anhydrous)N-Acetylmuramyl-tetrapeptide + H2O -> L-alanine-D-glutamate-meso-2,6-diaminoheptanedioate-D-alanine + N-Acetyl-D-glucosamine(anhydrous)N-Acetylmuramic acid  (periplasm)
   Genes: WP_077615585.1

5. Tetrapeptide L,D-carboxypeptidase (periplasm) (4PCPpp)
   L-alanine-D-glutamate-meso-2,6-diaminoheptanedioate-D-alanine + H2O -> L-alanine-D-glutamate-meso-2,6-diaminoheptanedioate + D-Alanine  (periplasm)

6. Murein D,D-endopeptidase (murein4px4p) (periplasm) (MDDEP1pp)
   H2O + Two disacharide linked murein units, tetrapeptide corsslinked tetrapeptide (A2pm->D-ala) (middle of chain) -> Two linked disacharide tetrapeptide murein units (uncrosslinked, middle of chain)  (periplasm)

7. Murein lytic transglycosylase (murein4p4p) (periplasm) (MLTGY1pp)
   Two linked disacharide tetrapeptide murein units (uncrosslinked, middle of chain) -> 2 N-Acetyl-D-glucosamine(anhydrous)N-Acetylmuramyl-tetrapeptide  (periplasm)
   Genes: WP_077614867.1 or WP_077616500.1

8. Murein L,D-endopeptidase (murein5px3p) (periplasm) (MLDEP2pp)
   H2O + Two disacharide linked murein units, pentapeptide corsslinked tripeptide (A2pm->A2pm) (middle of chain) -> Two linked disacharide pentapeptide and tripeptide murein units (uncrosslinked, middle of chain)  (periplasm)
   Genes: WP_077613960.1 or WP_077615122.1

9. Murein lytic transglycosylase (murein4p3p) (periplasm) (MLTGY2pp)
   Two linked disacharide tetrapeptide and tripeptide murein units (uncrosslinked, middle of chain) -> N-Acetyl-D-glucosamine(anhydrous)N-Acetylmuramyl-tripeptide + N-Acetyl-D-glucosamine(anhydrous)N-Acetylmuramyl-tetrapeptide  (periplasm)
   Genes: WP_077614867.1 or WP_077616500.1

10. N-Acetyl-D-glucosamine(anhydrous)N-Acetylmuramyl-tripeptide amidase (periplasm) (AGM3PApp)
   N-Acetyl-D-glucosamine(anhydrous)N-Acetylmuramyl-tripeptide + H2O -> L-alanine-D-glutamate-meso-2,6-diaminoheptanedioate + N-Acetyl-D-glucosamine(anhydrous)N-Acetylmuramic acid  (periplasm)
   Genes: WP_077615585.1

11. Murein lytic transglycosylase (murein3p3p) (periplasm) (MLTGY3pp)
   Two linked disacharide tripeptide murein units (uncrosslinked, middle of chain) -> 2 N-Acetyl-D-glucosamine(anhydrous)N-Acetylmuramyl-tripeptide  (periplasm)
   Genes: WP_077614867.1 or WP_077616500.1

Genes: WP_077615585.1, WP_077616697.1, WP_077613960.1, WP_077615122.1, WP_077614867.1, WP_077616500.1